# Acarbose and validamycin biosynthesis - Lysobacter enzymogenes M497-1
KEGG pathway lem00525
Organism: Lysobacter enzymogenes M497-1 (Prokaryotes > Bacteria > other Gammaproteobacteria > Lysobacter)
Derived from the reference map by orthology, which does not show that the pathway is active here.
Class: Metabolism > Biosynthesis of other secondary metabolites

## Reactions
D-Glucose 1-phosphate => dTDP-glucose. dTTP + D-Glucose 1-phosphate <=> Diphosphate + dTDP-glucose (R02328, EC 2.7.7.24). Catalysed by glucose-1-phosphate thymidylyltransferase: LEN_1485.
dTDP-glucose => dTDP-4-oxo-6-deoxy-D-glucose. dTDP-glucose <=> dTDP-4-oxo-6-deoxy-D-glucose + H2O (R06513, EC 4.2.1.46). Catalysed by dTDP-glucose 4,6-dehydratase: LEN_1484.
